# Photosynthesis > photophosphorylation > photosystem II > repair and reassembly cycle > assembly factor (LQY1)

Organism: Fragaria vesca
Source: MapMan bin assignment (PLAZA 5.0)

Genes assigned to this bin (1):
- FvH4_2g38630

Identifier: 1.1.1.4.9
Parent bin: Photosynthesis > photophosphorylation > photosystem II > repair and reassembly cycle
